Wybutosine-tRNA(Phe) biosynthesis in Fusarium anthophilum

Class: tRNA modification. Proteins placed by automatic annotation (unreviewed entries).

Member: tRNA 4-demethylwyosine synthase (AdoMet-dependent) (EC 4.1.3.44). Genes: FANTH_11001 (A0A8H4YZB6)
  N(1)-methylguanosine(37) in tRNA(Phe) + pyruvate + S-adenosyl-L-methionine = 4-demethylwyosine(37) in tRNA(Phe) + 5'-deoxyadenosine + L-methionine + CO2 + H2O [RHEA:36347]
Member: tRNA(Phe) (4-demethylwyosine(37)-C(7)) aminocarboxypropyltransferase (EC 2.5.1.114). Genes: FANTH_1888 (A0A8H4ZUV1)
  4-demethylwyosine(37) in tRNA(Phe) + S-adenosyl-L-methionine = 4-demethyl-7-[(3S)-3-amino-3-carboxypropyl]wyosine(37) in tRNA(Phe) + S-methyl-5'-thioadenosine + H(+) [RHEA:36355]
Member: tRNA(Phe) [7-(3-amino-3-carboxypropyl)wyosine(37)-O]-methyltransferase (EC 2.1.1.290); tRNA(Phe) {7-[3-amino-3-(methoxycarbonyl)propyl]wyosine(37)-N}-methoxycarbonyltransferase (EC 2.3.1.231). Genes: FANTH_14882 (A0A8H4YFF6)
  7-[(3S)-3-amino-3-carboxypropyl]wyosine(37) in tRNA(Phe) + S-adenosyl-L-methionine = 7-[(3S)-(3-amino-3-methoxycarbonyl)propyl]wyosine(37) in tRNA(Phe) + S-adenosyl-L-homocysteine [RHEA:36903]
  7-[(3S)-(3-amino-3-methoxycarbonyl)propyl]wyosine(37) in tRNA(Phe) + S-adenosyl-L-methionine + CO2 = wybutosine(37) in tRNA(Phe) + S-adenosyl-L-homocysteine + 2 H(+) [RHEA:37119]
